Organism: Lotus japonicus
Source: MapMan bin assignment (PLAZA 5.0)

Genes assigned to this bin (3):
- Lj1g0028156
- Lj3g0013915
- Lj6g0016384

MapMan bin: Nutrient uptake > metal homeostasis > iron > chelation-based strategy uptake > phytosiderophore biosynthesis > nicotianamine synthase
Identifier: 25.4.2.2.1.1
Parent bin: Nutrient uptake > metal homeostasis > iron > chelation-based strategy uptake > phytosiderophore biosynthesis
